Aeromonas_bestiarum_S14_bc14_testmultiplegenomes (TheMEMOLab/SalmonMicrobialGenomeAtlas_SMGA): Nucleotide sugar metabolism
Organism: Aeromonas bestiarum
3 reactions and 4 genes.

- dTTP + D-Glucose 1-phosphate + H+ => dTDP-glucose(2-) + Diphosphate in the cytosol. Glucose-1-Phosphate Thymidylyltransferase (EC 2.7.7.24), encoded by Aeromonas_bestiarum_S14_bc14__testmultiplegenomes.RAST.CDS.3607.
- dTDP-glucose(2-) => dTDP-4-dehydro-6-deoxy-alpha-D-glucose(2-) + H2O in the cytosol. DTDPglucose 4, 6-Dehydratase (EC 4.2.1.46), encoded by Aeromonas_bestiarum_S14_bc14__testmultiplegenomes.RAST.CDS.3634 or Aeromonas_bestiarum_S14_bc14__testmultiplegenomes.RAST.CDS.3609.
- L-glutamate + UDP-4-ketopentose <=> 2-Oxoglutarate + UDP-4-amino-4-deoxy-L-arabinose in the cytosol. UDP-4-amino-4-deoxy-L-arabinose--oxoglutarate aminotransferase, encoded by Aeromonas_bestiarum_S14_bc14__testmultiplegenomes.RAST.CDS.1529.

Genes: Aeromonas_bestiarum_S14_bc14__testmultiplegenomes.RAST.CDS.3607, Aeromonas_bestiarum_S14_bc14__testmultiplegenomes.RAST.CDS.1529, Aeromonas_bestiarum_S14_bc14__testmultiplegenomes.RAST.CDS.3634, Aeromonas_bestiarum_S14_bc14__testmultiplegenomes.RAST.CDS.3609